TSEN2: predicted functional interactions
Reactome functional interaction network. Organism: Homo sapiens.

TSEN2 has a predicted functional interaction (classifier score) with DBR1 (0.92), HNRNPL (0.91), PRPF39 (0.91), PRPF4 (0.92), SSB (0.96).